One subsystem of EMBL GEMs Sporosarcina koreensis S K12, a genome-scale metabolic model of Sporosarcina koreensis S K12: 96 reactions and 12 genes.
The model file names no subsystems; reactions are grouped by the subsystem or pathway that their identifiers have in BiGG, VMH, KEGG or MetaCyc, so a group may be only a fragment of its pathway.

1. Acyl-(acyl carrier protein):phosphate acyltransferase (C12:0)
   Dodecanoyl-ACP (n-C12:0ACP) + H+ + Phosphate -> Acyl carrier protein + Dodecanoly-phosphate (n-C12:0)  (cytosol)
   Genes: WP_040286893.1

2. Acyl-phosphate:glycerol-3-phosphate acyltransferase (C12:0)
   Dodecanoly-phosphate (n-C12:0) + Glycerol 3-phosphate -> 1-dodecanoyl-sn-glycerol 3-phosphate + H+ + Phosphate  (cytosol)
   Genes: WP_040286495.1

3. 1-tetradecanoyl-sn-glycerol 3-phosphate O-acyltransferase (n-C12:0), EC 2.3.1.51
   1-dodecanoyl-sn-glycerol 3-phosphate + Dodecanoyl-ACP (n-C12:0ACP) -> Acyl carrier protein + 1,2-didodecanoyl-sn-glycerol 3-phosphate  (cytosol)

4. CDP-diacylglycerol synthetase (n-C12:0), EC 2.7.7.41
   CTP + H+ + 1,2-didodecanoyl-sn-glycerol 3-phosphate -> CDP-1,2-didodecanoylglycerol + Diphosphate  (cytosol)
   Genes: WP_040286192.1

5. Phosphatidylglycerol synthase (n-C12:0), EC 2.7.8.5
   CDP-1,2-didodecanoylglycerol + Glycerol 3-phosphate -> CMP + H+ + Phosphatidylglycerophosphate (didodecanoyl, n-C12:0)  (cytosol)

6. Acyl-(acyl carrier protein):phosphate acyltransferase (C14:0)
   H+ + Myristoyl-ACP (n-C14:0ACP) + Phosphate -> Acyl carrier protein + Tetradecanoyl-phosphate (n-C14:0)  (cytosol)
   Genes: WP_040286893.1

7. Acyl-phosphate:glycerol-3-phosphate acyltransferase (C14:0)
   Glycerol 3-phosphate + Tetradecanoyl-phosphate (n-C14:0) -> 1-tetradecanoyl-sn-glycerol 3-phosphate + H+ + Phosphate  (cytosol)
   Genes: WP_040286495.1

8. 1-tetradecanoyl-sn-glycerol 3-phosphate O-acyltransferase (n-C14:0), EC 2.3.1.51
   1-tetradecanoyl-sn-glycerol 3-phosphate + Myristoyl-ACP (n-C14:0ACP) -> Acyl carrier protein + 1,2-ditetradecanoyl-sn-glycerol 3-phosphate  (cytosol)

9. CDP-diacylglycerol synthetase (n-C14:0), EC 2.7.7.41
   CTP + H+ + 1,2-ditetradecanoyl-sn-glycerol 3-phosphate -> CDP-1,2-ditetradecanoylglycerol + Diphosphate  (cytosol)
   Genes: WP_040286192.1

10. Phosphatidylglycerol synthase (n-C14:0)
   CDP-1,2-ditetradecanoylglycerol + Glycerol 3-phosphate -> CMP + H+ + Phosphatidylglycerophosphate (ditetradecanoyl, n-C14:0)  (cytosol)

11. Acyl-(acyl carrier protein):phosphate acyltransferase (C14:1)
   H+ + Phosphate + Cis-tetradec-7-enoyl-[acyl-carrier protein] (n-C14:1) -> Acyl carrier protein + Tetradecanoyl-phosphate (n-C14:1)  (cytosol)
   Genes: WP_040286893.1

12. Acylphosphatase (C14:1)
   H2O + Tetradecanoyl-phosphate (n-C14:1) -> 2 H+ + Phosphate + Tetradecenoate (n-C14:1)  (cytosol)

13. 2-acyl-glycerophospho-ethanolamine acyltransferase (n-C14:1)
   2-Acyl-sn-glycero-3-phosphoethanolamine (n-C14:1) + ATP + Tetradecenoate (n-C14:1) -> AMP + Phosphatidylethanolamine (ditetradec-7-enoyl, n-C14:1) + Diphosphate  (cytosol)
   Genes: WP_040285701.1

14. 2-acyl-glycerophospho-glycerol acyltransferase (n-C14:1)
   2-Acyl-sn-glycero-3-phosphoglycerol (n-C14:1) + ATP + Tetradecenoate (n-C14:1) -> AMP + Phosphatidylglycerol (ditetradec-7-enoyl, n-C14:1) + Diphosphate  (cytosol)
   Genes: WP_040285701.1

15. Acyl-(acyl carrier protein):phosphate acyltransferase (C16:0)
   H+ + Palmitoyl-ACP (n-C16:0ACP) + Phosphate -> Acyl carrier protein + Hexadecanoyl-phosphate (n-C16:0)  (cytosol)
   Genes: WP_040286893.1

16. Acyl-phosphate:glycerol-3-phosphate acyltransferase (C16:0)
   Glycerol 3-phosphate + Hexadecanoyl-phosphate (n-C16:0) -> 1-hexadecanoyl-sn-glycerol 3-phosphate + H+ + Phosphate  (cytosol)
   Genes: WP_040286495.1

17. 1-hexadecanoyl-sn-glycerol 3-phosphate O-acyltransferase (n-C16:0), EC 2.3.1.51
   1-hexadecanoyl-sn-glycerol 3-phosphate + Palmitoyl-ACP (n-C16:0ACP) -> Acyl carrier protein + 1,2-dihexadecanoyl-sn-glycerol 3-phosphate  (cytosol)
   Genes: WP_040286743.1

18. CDP-diacylglycerol synthetase (n-C16:0), EC 2.7.7.41
   CTP + H+ + 1,2-dihexadecanoyl-sn-glycerol 3-phosphate -> CDP-1,2-dihexadecanoylglycerol + Diphosphate  (cytosol)
   Genes: WP_040286192.1

19. Phosphatidylglycerol synthase (n-C16:0), EC 2.7.8.5
   CDP-1,2-dihexadecanoylglycerol + Glycerol 3-phosphate -> CMP + H+ + Phosphatidylglycerophosphate (dihexadecanoyl, n-C16:0)  (cytosol)

20. Acyl-(acyl carrier protein):phosphate acyltransferase (C16:1)
   H+ + Cis-hexadec-9-enoyl-[acyl-carrier protein] (n-C16:1) + Phosphate -> Acyl carrier protein + Hexadecanoyl-phosphate (n-C16:1)  (cytosol)
   Genes: WP_040286893.1

21. Acyl-phosphate:glycerol-3-phosphate acyltransferase (C16:1)
   Glycerol 3-phosphate + Hexadecanoyl-phosphate (n-C16:1) -> 1-hexadec-9-enoyl-sn-glycerol 3-phosphate + H+ + Phosphate  (cytosol)
   Genes: WP_040286495.1

22. 1-hexadec-7-enoyl-sn-glycerol 3-phosphate O-acyltransferase (n-C16:1), EC 2.3.1.51
   1-hexadec-9-enoyl-sn-glycerol 3-phosphate + Cis-hexadec-9-enoyl-[acyl-carrier protein] (n-C16:1) -> Acyl carrier protein + 1,2-dihexadec-9-enoyl-sn-glycerol 3-phosphate  (cytosol)
   Genes: WP_040286743.1

23. CDP-diacylglycerol synthetase (n-C16:1), EC 2.7.7.41
   CTP + H+ + 1,2-dihexadec-9-enoyl-sn-glycerol 3-phosphate -> CDP-1,2-dihexadec-9-enoylglycerol + Diphosphate  (cytosol)
   Genes: WP_040286192.1

24. Phosphatidylglycerol synthase (n-C16:1), EC 2.7.8.5
   CDP-1,2-dihexadec-9-enoylglycerol + Glycerol 3-phosphate -> CMP + H+ + Phosphatidylglycerophosphate (dihexadec-9-enoyl, n-C16:1)  (cytosol)

25. Acyl-(acyl carrier protein):phosphate acyltransferase (C18:0)
   H+ + Octadecanoyl-ACP (n-C18:0ACP) + Phosphate -> Acyl carrier protein + Octadecanoyl-phosphate (n-C18:0)  (cytosol)
   Genes: WP_040286893.1

26. Acyl-phosphate:glycerol-3-phosphate acyltransferase (C18:0)
   Glycerol 3-phosphate + Octadecanoyl-phosphate (n-C18:0) -> 1-octadecanoyl-sn-glycerol 3-phosphate + H+ + Phosphate  (cytosol)
   Genes: WP_040286495.1

27. 1-octadecanoyl-sn-glycerol 3-phosphate O-acyltransferase (n-C18:0), EC 2.3.1.51
   1-octadecanoyl-sn-glycerol 3-phosphate + Octadecanoyl-ACP (n-C18:0ACP) -> Acyl carrier protein + 1,2-dioctadecanoyl-sn-glycerol 3-phosphate  (cytosol)
   Genes: WP_040286743.1

28. CDP-diacylglycerol synthetase (n-C18:0), EC 2.7.7.41
   CTP + H+ + 1,2-dioctadecanoyl-sn-glycerol 3-phosphate -> CDP-1,2-dioctadecanoylglycerol + Diphosphate  (cytosol)
   Genes: WP_040286192.1

29. Phosphatidylserine syntase (n-C18:0), EC 2.7.8.8
   CDP-1,2-dioctadecanoylglycerol + L-Serine -> CMP + H+ + Phosphatidylserine (dioctadecanoyl, n-C18:0)  (cytosol)
   Genes: WP_040286230.1

30. Phosphatidylserine decarboxylase (n-C18:0), EC 4.1.1.65
   H+ + Phosphatidylserine (dioctadecanoyl, n-C18:0) -> CO2 + Phosphatidylethanolamine (dioctadecanoyl, n-C18:0)  (cytosol)

31. Acyl-(acyl carrier protein):phosphate acyltransferase (C18:1)
   H+ + Cis-octadec-11-enoyl-[acyl-carrier protein] (n-C18:1) + Phosphate -> Acyl carrier protein + Octadecanoyl-phosphate (n-C18:1)  (cytosol)
   Genes: WP_040286893.1

32. Acyl-phosphate:glycerol-3-phosphate acyltransferase (C18:1)
   Glycerol 3-phosphate + Octadecanoyl-phosphate (n-C18:1) -> 1-octadec-11-enoyl-sn-glycerol 3-phosphate + H+ + Phosphate  (cytosol)
   Genes: WP_040286495.1

33. 1-octadec-7-enoyl-sn-glycerol 3-phosphate O-acyltransferase (n-C18:1), EC 2.3.1.51
   1-octadec-11-enoyl-sn-glycerol 3-phosphate + Cis-octadec-11-enoyl-[acyl-carrier protein] (n-C18:1) -> Acyl carrier protein + 1,2-dioctadec-11-enoyl-sn-glycerol 3-phosphate  (cytosol)
   Genes: WP_040286743.1

34. CDP-diacylglycerol synthetase (n-C18:1), EC 2.7.7.41
   CTP + H+ + 1,2-dioctadec-11-enoyl-sn-glycerol 3-phosphate -> CDP-1,2-dioctadec-11-enoylglycerol + Diphosphate  (cytosol)
   Genes: WP_040286192.1

35. Phosphatidylglycerol synthase (n-C18:1), EC 2.7.8.5
   CDP-1,2-dioctadec-11-enoylglycerol + Glycerol 3-phosphate -> CMP + H+ + Phosphatidylglycerophosphate (dioctadec-11-enoyl, n-C18:1)  (cytosol)

36. Lysophospholipase L2 (2-acylglycerophosphotidate, n-C12:0), EC 3.1.1.5
   2-dodecanoyl-sn-glycerol 3-phosphate + H2O -> Dodecanoate (n-C12:0) + Glycerol 3-phosphate + 2 H+  (cytosol)

37. 2-acyl-glycerophospho-ethanolamine acyltransferase (n-C12:0)
   2-Acyl-sn-glycero-3-phosphoethanolamine (n-C12:0) + ATP + Dodecanoate (n-C12:0) -> AMP + Phosphatidylethanolamine (didodecanoyl, n-C12:0) + Diphosphate  (cytosol)
   Genes: WP_040285701.1

38. 2-acyl-glycerophospho-glycerol acyltransferase (n-C12:0)
   2-Acyl-sn-glycero-3-phosphoglycerol (n-C12:0) + ATP + Dodecanoate (n-C12:0) -> AMP + Phosphatidylglycerol (didodecanoyl, n-C12:0) + Diphosphate  (cytosol)
   Genes: WP_040285701.1

39. Glycerol-3-phosphate acyltransferase (C12:0), EC 2.3.1.15
   Dodecanoyl-ACP (n-C12:0ACP) + Glycerol 3-phosphate -> 1-dodecanoyl-sn-glycerol 3-phosphate + Acyl carrier protein  (cytosol)
   Genes: WP_040286893.1

40. Glycerol-3-phosphate acyltransferase (C14:0), EC 2.3.1.15
   Glycerol 3-phosphate + Myristoyl-ACP (n-C14:0ACP) -> 1-tetradecanoyl-sn-glycerol 3-phosphate + Acyl carrier protein  (cytosol)
   Genes: WP_040286893.1

41. Glycerol-3-phosphate acyltransferase (C16:0), EC 2.3.1.15
   Glycerol 3-phosphate + Palmitoyl-ACP (n-C16:0ACP) -> 1-hexadecanoyl-sn-glycerol 3-phosphate + Acyl carrier protein  (cytosol)
   Genes: WP_040286495.1 or WP_040286893.1

42. Glycerol-3-phosphate acyltransferase (C16:1), EC 2.3.1.15
   Glycerol 3-phosphate + Cis-hexadec-9-enoyl-[acyl-carrier protein] (n-C16:1) -> 1-hexadec-9-enoyl-sn-glycerol 3-phosphate + Acyl carrier protein  (cytosol)
   Genes: WP_040286495.1 or WP_040286893.1

43. Glycerol-3-phosphate acyltransferase (C18:0), EC 2.3.1.15
   Glycerol 3-phosphate + Octadecanoyl-ACP (n-C18:0ACP) -> 1-octadecanoyl-sn-glycerol 3-phosphate + Acyl carrier protein  (cytosol)
   Genes: WP_040286495.1 or WP_040286893.1

44. Glycerol-3-phosphate acyltransferase (C18:1), EC 2.3.1.15
   Glycerol 3-phosphate + Cis-octadec-11-enoyl-[acyl-carrier protein] (n-C18:1) -> 1-octadec-11-enoyl-sn-glycerol 3-phosphate + Acyl carrier protein  (cytosol)
   Genes: WP_040286495.1 or WP_040286893.1

45. Glycerol-3-phosphate dehydrogenase (NAD), EC 1.1.1.94
   Glycerol 3-phosphate + NAD+ <-> Dihydroxyacetone phosphate + H+ + NADH  (cytosol)
   Genes: WP_040286740.1

46. Glycerol 3 phosphate dehydrogenase  menaquinone 7
   Glycerol 3-phosphate + Menaquinone 7 -> Dihydroxyacetone phosphate + Menaquinol 7  (cytosol)
   Genes: WP_040287377.1

47. Lysophospholipase L2 (2-acylglycerophosphotidate, n-C14:0), EC 3.1.1.5
   2-tetradecanoyl-sn-glycerol 3-phosphate + H2O -> Glycerol 3-phosphate + 2 H+ + Tetradecanoate (n-C14:0)  (cytosol)

48. 2-acyl-glycerophospho-ethanolamine acyltransferase (n-C14:0)
   2-Acyl-sn-glycero-3-phosphoethanolamine (n-C14:0) + ATP + Tetradecanoate (n-C14:0) -> AMP + Phosphatidylethanolamine (ditetradecanoyl, n-C14:0) + Diphosphate  (cytosol)
   Genes: WP_040285701.1

49. 2-acyl-glycerophospho-glycerol acyltransferase (n-C14:0)
   2-Acyl-sn-glycero-3-phosphoglycerol (n-C14:0) + ATP + Tetradecanoate (n-C14:0) -> AMP + Phosphatidylglycerol (ditetradecanoyl, n-C14:0) + Diphosphate  (cytosol)
   Genes: WP_040285701.1

50. Lysophospholipase L2 (2-acylglycerophosphotidate, n-C16:0), EC 3.1.1.5
   2-hexadecanoyl-sn-glycerol 3-phosphate + H2O -> Glycerol 3-phosphate + 2 H+ + Hexadecanoate (n-C16:0)  (cytosol)

51. 2-acyl-glycerophospho-ethanolamine acyltransferase (n-C16:0), EC 2.3.1.40
   2-Acyl-sn-glycero-3-phosphoethanolamine (n-C16:0) + ATP + Hexadecanoate (n-C16:0) -> AMP + Phosphatidylethanolamine (dihexadecanoyl, n-C16:0) + Diphosphate  (cytosol)
   Genes: WP_040285701.1

52. 2-acyl-glycerophospho-glycerol acyltransferase (n-C16:0)
   2-Acyl-sn-glycero-3-phosphoglycerol (n-C16:0) + ATP + Hexadecanoate (n-C16:0) -> AMP + Phosphatidylglycerol (dihexadecanoyl, n-C16:0) + Diphosphate  (cytosol)
   Genes: WP_040285701.1

53. Lysophospholipase L2 (2-acylglycerophosphotidate, n-C16:1)
   2-hexadec-9-enoyl-sn-glycerol 3-phosphate + H2O -> Glycerol 3-phosphate + 2 H+ + Hexadecenoate (n-C16:1)  (cytosol)

54. 2-acyl-glycerophospho-ethanolamine acyltransferase (n-C16:1)
   2-Acyl-sn-glycero-3-phosphoethanolamine (n-C16:1) + ATP + Hexadecenoate (n-C16:1) -> AMP + Phosphatidylethanolamine (dihexadec-9enoyl, n-C16:1) + Diphosphate  (cytosol)
   Genes: WP_040285701.1

55. 2-acyl-glycerophospho-glycerol acyltransferase (n-C16:1)
   2-Acyl-sn-glycero-3-phosphoglycerol (n-C16:1) + ATP + Hexadecenoate (n-C16:1) -> AMP + Phosphatidylglycerol (dihexadec-9-enoyl, n-C16:1) + Diphosphate  (cytosol)
   Genes: WP_040285701.1

56. Lysophospholipase L2 (2-acylglycerophosphotidate, n-C18:0), EC 3.1.1.5
   2-octadecanoyl-sn-glycerol 3-phosphate + H2O -> Glycerol 3-phosphate + 2 H+ + Octadecanoate (n-C18:0)  (cytosol)

57. 2-acyl-glycerophospho-ethanolamine acyltransferase (n-C18:0), EC 2.3.1.40
   2-Acyl-sn-glycero-3-phosphoethanolamine (n-C18:0) + ATP + Octadecanoate (n-C18:0) -> AMP + Phosphatidylethanolamine (dioctadecanoyl, n-C18:0) + Diphosphate  (cytosol)
   Genes: WP_040285701.1

58. 2-acyl-glycerophospho-glycerol acyltransferase (n-C18:0)
   2-Acyl-sn-glycero-3-phosphoglycerol (n-C18:0) + ATP + Octadecanoate (n-C18:0) -> AMP + Phosphatidylglycerol (dioctadecanoyl, n-C18:0) + Diphosphate  (cytosol)
   Genes: WP_040285701.1

59. Lysophospholipase L2 (2-acylglycerophosphotidate, n-C18:1)
   2-octadec-11-enoyl-sn-glycerol 3-phosphate + H2O -> Glycerol 3-phosphate + 2 H+ + Octadecenoate (n-C18:1)  (cytosol)

60. 2-acyl-glycerophospho-ethanolamine acyltransferase (n-C18:1)
   2-Acyl-sn-glycero-3-phosphoethanolamine (n-C18:1) + ATP + Octadecenoate (n-C18:1) -> AMP + Phosphatidylethanolamine (dioctadec-11-enoyl, n-C18:1) + Diphosphate  (cytosol)
   Genes: WP_040285701.1

61. 2-acyl-glycerophospho-glycerol acyltransferase (n-C18:1)
   2-Acyl-sn-glycero-3-phosphoglycerol (n-C18:1) + ATP + Octadecenoate (n-C18:1) -> AMP + Phosphatidylglycerol (dioctadec-11-enoyl, n-C18:1) + Diphosphate  (cytosol)
   Genes: WP_040285701.1

62. Lysophospholipase L2 (2-acylglycerophosphoethanolamine, n-C18:0), EC 3.1.1.5
   2-Acyl-sn-glycero-3-phosphoethanolamine (n-C18:0) + H2O -> Sn-Glycero-3-phosphoethanolamine + H+ + Octadecanoate (n-C18:0)  (cytosol)
   Genes: WP_040286063.1

63. Glycerophosphodiester phosphodiesterase (Glycerophosphoethanolamine), EC 3.1.4.46
   Sn-Glycero-3-phosphoethanolamine + H2O -> Ethanolamine + Glycerol 3-phosphate + H+  (cytosol)
   Genes: WP_040286956.1 or WP_052461883.1 or WP_082023332.1

64. Lysophospholipase L2 (2-acylglycerophosphoglycerol, n-C12:0)
   2-Acyl-sn-glycero-3-phosphoglycerol (n-C12:0) + H2O -> Dodecanoate (n-C12:0) + Glycerophosphoglycerol + H+  (cytosol)

65. Glycerophosphodiester phosphodiesterase (Glycerophosphoglycerol), EC 3.1.4.46
   Glycerophosphoglycerol + H2O -> Glycerol + Glycerol 3-phosphate + H+  (cytosol)
   Genes: WP_040286956.1 or WP_052461883.1 or WP_082023332.1

66. Lysophospholipase L2 (2-acylglycerophosphoglycerol, n-C16:1)
   2-Acyl-sn-glycero-3-phosphoglycerol (n-C16:1) + H2O -> Glycerophosphoglycerol + H+ + Hexadecenoate (n-C16:1)  (cytosol)

67. Lysophospholipase L2 (2-acylglycerophosphoglycerol, n-C18:1)
   2-Acyl-sn-glycero-3-phosphoglycerol (n-C18:1) + H2O -> Glycerophosphoglycerol + H+ + Octadecenoate (n-C18:1)  (cytosol)

68. Phosphatidylglycerol phosphate phosphatase (periplasm, n-C14:0), EC 3.1.3.27
   H2O + Phosphatidylglycerophosphate (didodecanoyl, n-C12:0) -> Phosphatidylglycerol (didodecanoyl, n-C12:0) + Phosphate  (periplasm)

69. Phospholipase A1 (phosphatidylglycerol, n-C12:0) (periplasm)
   H2O + Phosphatidylglycerol (didodecanoyl, n-C12:0) -> 2-Acyl-sn-glycero-3-phosphoglycerol (n-C12:0) + Dodecanoate (n-C12:0) + H+  (periplasm)

70. Phosphatidylglycerol phosphate phosphatase (periplasm, n-C14:0)
   H2O + Phosphatidylglycerophosphate (ditetradecanoyl, n-C14:0) -> Phosphatidylglycerol (ditetradecanoyl, n-C14:0) + Phosphate  (periplasm)

71. Phospholipase A1 (phosphatidylglycerol, n-C14:0) (periplasm)
   H2O + Phosphatidylglycerol (ditetradecanoyl, n-C14:0) -> 2-Acyl-sn-glycero-3-phosphoglycerol (n-C14:0) + H+ + Tetradecanoate (n-C14:0)  (periplasm)

72. Phospholipase A2 (phosphatidylglycerol, n-C14:0) (periplasm)
   H2O + Phosphatidylglycerol (ditetradecanoyl, n-C14:0) -> 1-Acyl-sn-glycero-3-phosphoglycerol (n-C14:0) + H+ + Tetradecanoate (n-C14:0)  (periplasm)

73. Lysophospholipase L1 (2-acylglycerophosphoglycerol, n-C14:0) (periplasm)
   1-Acyl-sn-glycero-3-phosphoglycerol (n-C14:0) + H2O -> Glycerophosphoglycerol + H+ + Tetradecanoate (n-C14:0)  (periplasm)

74. Phosphatidylglycerol phosphate phosphatase (periplasm, n-C16:0), EC 3.1.3.27
   H2O + Phosphatidylglycerophosphate (dihexadecanoyl, n-C16:0) -> Phosphatidylglycerol (dihexadecanoyl, n-C16:0) + Phosphate  (periplasm)

75. Phospholipase A1 (phosphatidylglycerol, n-C16:0) (periplasm)
   H2O + Phosphatidylglycerol (dihexadecanoyl, n-C16:0) -> 2-Acyl-sn-glycero-3-phosphoglycerol (n-C16:0) + H+ + Hexadecanoate (n-C16:0)  (periplasm)

76. Phospholipase A2 (phosphatidylglycerol, n-C16:0) (periplasm)
   H2O + Phosphatidylglycerol (dihexadecanoyl, n-C16:0) -> 1-Acyl-sn-glycero-3-phosphoglycerol (n-C16:0) + H+ + Hexadecanoate (n-C16:0)  (periplasm)

77. Lysophospholipase L1 (2-acylglycerophosphoglycerol, n-C16:0) (periplasm)
   1-Acyl-sn-glycero-3-phosphoglycerol (n-C16:0) + H2O -> Glycerophosphoglycerol + H+ + Hexadecanoate (n-C16:0)  (periplasm)

78. Phosphatidylglycerol phosphate phosphatase (periplasm, n-C16:1), EC 3.1.3.27
   H2O + Phosphatidylglycerophosphate (dihexadec-9-enoyl, n-C16:1) -> Phosphatidylglycerol (dihexadec-9-enoyl, n-C16:1) + Phosphate  (periplasm)

79. Phospholipase A1 (phosphatidylglycerol, n-C16:1) (periplasm)
   H2O + Phosphatidylglycerol (dihexadec-9-enoyl, n-C16:1) -> 2-Acyl-sn-glycero-3-phosphoglycerol (n-C16:1) + H+ + Hexadecenoate (n-C16:1)  (periplasm)

80. Phosphatidylglycerol phosphate phosphatase (periplasm, n-C18:1), EC 3.1.3.27
   H2O + Phosphatidylglycerophosphate (dioctadec-11-enoyl, n-C18:1) -> Phosphatidylglycerol (dioctadec-11-enoyl, n-C18:1) + Phosphate  (periplasm)

81. Phospholipase A1 (phosphatidylglycerol, n-C18:1) (periplasm)
   H2O + Phosphatidylglycerol (dioctadec-11-enoyl, n-C18:1) -> 2-Acyl-sn-glycero-3-phosphoglycerol (n-C18:1) + H+ + Octadecenoate (n-C18:1)  (periplasm)

82. Phospholipase A1 (phosphatidate, n-C12:0) (periplasm), EC 3.1.1.32
   H2O + 1,2-didodecanoyl-sn-glycerol 3-phosphate -> 2-dodecanoyl-sn-glycerol 3-phosphate + Dodecanoate (n-C12:0)  (periplasm)

83. Phospholipase A1 (phosphatidate, n-C14:0) (periplasm), EC 3.1.1.32
   H2O + 1,2-ditetradecanoyl-sn-glycerol 3-phosphate -> 2-tetradecanoyl-sn-glycerol 3-phosphate + Tetradecanoate (n-C14:0)  (periplasm)

84. Phospholipase A1 (phosphatidate, n-C16:0) (periplasm), EC 3.1.1.32
   H2O + 1,2-dihexadecanoyl-sn-glycerol 3-phosphate -> 2-hexadecanoyl-sn-glycerol 3-phosphate + Hexadecanoate (n-C16:0)  (periplasm)

85. Phospholipase A1 (phosphatidate, n-C16:1) (periplasm)
   H2O + 1,2-dihexadec-9-enoyl-sn-glycerol 3-phosphate -> 2-hexadec-9-enoyl-sn-glycerol 3-phosphate + Hexadecenoate (n-C16:1)  (periplasm)

86. Phospholipase A1 (phosphatidate, n-C18:0) (periplasm), EC 3.1.1.32
   H2O + 1,2-dioctadecanoyl-sn-glycerol 3-phosphate -> 2-octadecanoyl-sn-glycerol 3-phosphate + Octadecanoate (n-C18:0)  (periplasm)

87. Phospholipase A1 (phosphatidate, n-C18:1) (periplasm)
   H2O + 1,2-dioctadec-11-enoyl-sn-glycerol 3-phosphate -> 2-octadec-11-enoyl-sn-glycerol 3-phosphate + Octadecenoate (n-C18:1)  (periplasm)

88. Phospholipase A1 (phosphatidylethanolamine, n-C12:0) (periplasm)
   H2O + Phosphatidylethanolamine (didodecanoyl, n-C12:0) -> 2-Acyl-sn-glycero-3-phosphoethanolamine (n-C12:0) + Dodecanoate (n-C12:0) + H+  (periplasm)

89. Phospholipase A1 (phosphatidylethanolamine, n-C14:0) (periplasm)
   H2O + Phosphatidylethanolamine (ditetradecanoyl, n-C14:0) -> 2-Acyl-sn-glycero-3-phosphoethanolamine (n-C14:0) + H+ + Tetradecanoate (n-C14:0)  (periplasm)

90. Phospholipase A1 (phosphatidylethanolamine, n-C14:1) (periplasm)
   H2O + Phosphatidylethanolamine (ditetradec-7-enoyl, n-C14:1) -> 2-Acyl-sn-glycero-3-phosphoethanolamine (n-C14:1) + H+ + Tetradecenoate (n-C14:1)  (periplasm)

91. Phospholipase A1 (phosphatidylethanolamine, n-C16:0) (periplasm), EC 3.1.1.32
   H2O + Phosphatidylethanolamine (dihexadecanoyl, n-C16:0) -> 2-Acyl-sn-glycero-3-phosphoethanolamine (n-C16:0) + H+ + Hexadecanoate (n-C16:0)  (periplasm)

92. Phospholipase A1 (phosphatidylethanolamine, n-C16:1) (periplasm)
   H2O + Phosphatidylethanolamine (dihexadec-9enoyl, n-C16:1) -> 2-Acyl-sn-glycero-3-phosphoethanolamine (n-C16:1) + H+ + Hexadecenoate (n-C16:1)  (periplasm)

93. Phospholipase A1 (phosphatidylethanolamine, n-C18:0) (periplasm), EC 3.1.1.32
   H2O + Phosphatidylethanolamine (dioctadecanoyl, n-C18:0) -> 2-Acyl-sn-glycero-3-phosphoethanolamine (n-C18:0) + H+ + Octadecanoate (n-C18:0)  (periplasm)

94. Phospholipase A1 (phosphatidylethanolamine, n-C18:1) (periplasm)
   H2O + Phosphatidylethanolamine (dioctadec-11-enoyl, n-C18:1) -> 2-Acyl-sn-glycero-3-phosphoethanolamine (n-C18:1) + H+ + Octadecenoate (n-C18:1)  (periplasm)

95. Phospholipase A1 (phosphatidylglycerol, n-C14:1) (periplasm)
   H2O + Phosphatidylglycerol (ditetradec-7-enoyl, n-C14:1) -> 2-Acyl-sn-glycero-3-phosphoglycerol (n-C14:1) + H+ + Tetradecenoate (n-C14:1)  (periplasm)

96. Phospholipase A1 (phosphatidylglycerol, n-C18:0) (periplasm)
   H2O + Phosphatidylglycerol (dioctadecanoyl, n-C18:0) -> 2-Acyl-sn-glycero-3-phosphoglycerol (n-C18:0) + H+ + Octadecanoate (n-C18:0)  (periplasm)

Genes: WP_040285701.1, WP_040286893.1, WP_040286743.1, WP_040286495.1, WP_040286192.1, WP_040286740.1, WP_040287377.1, WP_040286956.1, WP_052461883.1, WP_082023332.1, WP_040286063.1, WP_040286230.1

Subsystem: Glycerophospholipid metabolism